Phosphatidylglycerol biosynthesis in Caenorhabditis briggsae

Class: Phospholipid metabolism. Proteins placed by automatic annotation (unreviewed entries).

Sub-pathway: phosphatidylglycerol from CDP-diacylglycerol
Step 1 of 2: CDP-diacylglycerol--glycerol-3-phosphate 1-phosphatidyltransferase (EC 2.7.8.5). Genes: pgs-1 (CBG03912, A8WVQ8)
  a CDP-1,2-diacyl-sn-glycerol + sn-glycerol 3-phosphate = a 1,2-diacyl-sn-glycero-3-phospho-(1'-sn-glycero-3'-phosphate) + CMP + H(+) [RHEA:12593]
